A KEGG organism pathway
Organism: Paracoccus mutanolyticus (Prokaryotes > Bacteria > Alphaproteobacteria > Paracoccus)
Projected from a reference pathway through KEGG orthologs, so not all of it need apply to this organism.
Only part of this genome's gene assignments is listed here.

Reactions:
* (2S,3S)-2,3-Dihydro-2,3-dihydroxybenzoate => 2,3-Dihydroxybenzoate. (2S,3S)-2,3-Dihydro-2,3-dihydroxybenzoate + NAD+ <=> 2,3-Dihydroxybenzoate + NADH + H+ (R01505, EC 1.3.1.28). Catalysed by 2,3-dihydro-2,3-dihydroxybenzoate dehydrogenase: DPM13_06830.
* Isochorismate => Salicylate. Isochorismate <=> Salicylate + Pyruvate (R06602, EC 4.2.99.21). Catalysed by isochorismate pyruvate lyase: DPM13_04795.

The pathway described above: Biosynthesis of siderophore group nonribosomal peptides - Paracoccus mutanolyticus
KEGG pathway pmut01053
Class: Metabolism > Metabolism of terpenoids and polyketides
